Protein homeostasis > ubiquitin-proteasome system > ubiquitin-fold protein conjugation > ubiquitin conjugation (ubiquitylation) > ubiquitin-ligase E3 activities > RING-domain E3 ligase activities > E3 ubiquitin ligase (FLY)
Chenopodium quinoa, MapMan bin assignment (MapMan store resource 546)

Identifier: 19.2.2.1.4.3.8
Parent bin: Protein homeostasis > ubiquitin-proteasome system > ubiquitin-fold protein conjugation > ubiquitin conjugation (ubiquitylation) > ubiquitin-ligase E3 activities > RING-domain E3 ligase activities

Genes assigned to this bin (4):
aur62038896-ra, aur62038895-ra, aur62033734-ra, aur62033735-ra
